Organism: Tolumonas osonensis. Proteins placed by automatic annotation (unreviewed entries).

Sub-pathway: D-glycerate from galactarate
Step 1 of 3: galactarate dehydratase (EC 4.2.1.42). Genes: garD (HNR75_001059, A0A841GC52)
  galactarate = 5-dehydro-4-deoxy-D-glucarate + H2O [RHEA:16005]
Step 2 of 3: 2-dehydro-3-deoxyglucarate aldolase (EC 4.1.2.20). Genes: garL (HNR75_001055, A0A841GNY2)
  2-dehydro-3-deoxy-D-glucarate = 2-hydroxy-3-oxopropanoate + pyruvate [RHEA:10268]
  5-dehydro-4-deoxy-D-glucarate = 2-hydroxy-3-oxopropanoate + pyruvate [RHEA:27726]
  D-glyceraldehyde + pyruvate = 2-dehydro-3-deoxy-L-galactonate [RHEA:80055]
Step 3 of 3: 2-hydroxy-3-oxopropionate reductase (EC 1.1.1.60). Genes: garR (HNR75_001054, A0A841GL10)
  (R)-glycerate + NAD(+) = 2-hydroxy-3-oxopropanoate + NADH + H(+) [RHEA:18845]
  (R)-glycerate + NADP(+) = 2-hydroxy-3-oxopropanoate + NADPH + H(+) [RHEA:18841]

Pathway: galactarate degradation (carbohydrate acid metabolism) in Tolumonas osonensis.
